Trehalose biosynthesis in Rhamnella rubrinervis

Class: Glycan biosynthesis. Proteins placed by automatic annotation (unreviewed entries).

Member: trehalose-phosphatase (EC 3.1.3.12). Genes: FNV43_RR23965 (A0A8K0DPP4), FNV43_RR24241 (A0A8K0DRW0), FNV43_RR18154 (A0A8K0E423), FNV43_RR19326 (A0A8K0GY83), FNV43_RR09094 (A0A8K0H9E5), FNV43_RR10969 (A0A8K0MHA8)
  alpha,alpha-trehalose 6-phosphate + H2O = alpha,alpha-trehalose + phosphate [RHEA:23420]
